Pathway: Aminoacyl-tRNA biosynthesis - Thermosynechococcus vestitus
KEGG pathway tel00970
Organism: Thermosynechococcus vestitus (Prokaryotes > Bacteria > Cyanobacteriota > Thermosynechococcus)
The steps and any description are KEGG's general ones. This genome's genes are matched to them by orthology.
Class: Genetic Information Processing > Translation

[Reactions]
L-Asparaginyl-tRNA(Asn) => L-Aspartyl-tRNA(Asn). L-Asparaginyl-tRNA(Asn) + L-Glutamate + Orthophosphate + ADP <=> L-Aspartyl-tRNA(Asn) + L-Glutamine + ATP + H2O (R04212, EC 6.3.5.6). Catalysed by aspartyl-tRNA(Asn)/glutamyl-tRNA(Gln) amidotransferase subunit A: tll1003; aspartyl-tRNA(Asn)/glutamyl-tRNA(Gln) amidotransferase subunit B: tlr2394; aspartyl-tRNA(Asn)/glutamyl-tRNA(Gln) amidotransferase subunit C: tsl1524.
Glutaminyl-tRNA => L-Glutamyl-tRNA(Gln). Glutaminyl-tRNA + L-Glutamate + Orthophosphate + ADP <=> L-Glutamyl-tRNA(Gln) + L-Glutamine + ATP + H2O (R03905, EC 6.3.5.7). Catalysed by aspartyl-tRNA(Asn)/glutamyl-tRNA(Gln) amidotransferase subunit A: tll1003; aspartyl-tRNA(Asn)/glutamyl-tRNA(Gln) amidotransferase subunit B: tlr2394; aspartyl-tRNA(Asn)/glutamyl-tRNA(Gln) amidotransferase subunit C: tsl1524.
L-Glutamate => L-Glutamyl-tRNA(Glu). tRNA(Glu) + L-Glutamate + ATP <=> L-Glutamyl-tRNA(Glu) + Diphosphate + AMP (R05578, EC 6.1.1.17). Catalysed by glutamyl-tRNA synthetase: gltX (tll0506).

[Other genes on the map]
trnA-CGC: trnA-CGC [K14218]
trnA-GGC: trnA-GGC [K14218]
trnA-UGC: trnA-UGC [K14218]
trnR-ACG: trnR-ACG [K14219]
trnR-CCG: trnR-CCG [K14219]
trnR-CCU: trnR-CCU [K14219]
trnR-UCU: trnR-UCU [K14219]
trnN-GUU: trnN-GUU [K14220]
trnD-GUC: trnD-GUC [K14221]
trnC-GCA: trnC-GCA [K14222]
trnQ-UUG: trnQ-UUG [K14223]
trnE-UUC: trnE-UUC [K14224]
trnG-CCC: trnG-CCC [K14225]
trnG-GCC: trnG-GCC [K14225]
trnG-UCC: trnG-UCC [K14225]
trnH-GUG: trnH-GUG [K14226]
trnI-GAU: trnI-GAU [K14227]
trnL-CAA: trnL-CAA [K14228]
trnL-CAG: trnL-CAG [K14228]
trnL-GAG: trnL-GAG [K14228]
trnL-UAA: trnL-UAA [K14228]
trnL-UAG: trnL-UAG [K14228]
trnK-UUU: trnK-UUU [K14229]
trnI_CAU: trnI_CAU [K14230]
trnM-CAU: trnM-CAU [K14230]
trnfM-CAU: trnfM-CAU [K14230]
trnF-GAA: trnF-GAA [K14231]
trnP-CGG: trnP-CGG [K14232]
trnP-GGG: trnP-GGG [K14232]
trnP-UGG: trnP-UGG [K14232]
trnS-CGA: trnS-CGA [K14233]
trnS-GCU: trnS-GCU [K14233]
trnS-GGA: trnS-GGA [K14233]
trnS-UGA: trnS-UGA [K14233]
trnT-CGU: trnT-CGU [K14234]
trnT-GGU: trnT-GGU [K14234]
trnT-UGU: trnT-UGU [K14234]
trnW-CCA: trnW-CCA [K14235]
trnY-GUA: trnY-GUA [K14236]
trnV-CAC: trnV-CAC [K14237]
trnV-GAC: trnV-GAC [K14237]
trnV-UAC: trnV-UAC [K14237]
